Organism: Liberibacter crescens BT-1, genome GCF_000325745.1 (Alphaproteobacteria); 6 of 11 orthologous groups of one pathway present.

- ThiC, 4-amino-2-methyl-5-hydroxymethylpyrimidine (HMP) synthase ThiC (COG0422; EC 4.1.99.17): B488_RS00700 (WP_015272560.1, 605 aa)
- ThiD, Hydroxymethylpyrimidine/phosphomethylpyrimidine kinase (COG0351; EC 2.7.1.49;EC 2.7.4.7): B488_RS00415 (WP_015272505.1, 266 aa)
- ThiS, Sulfur carrier protein ThiS (COG2104): B488_RS00510 (WP_015272524.1, 68 aa)
- ThiE, Thiamine monophosphate synthase (COG0352; EC 2.5.1.3): B488_RS00420 (WP_015272506.1, 220 aa)
- ThiG, Thiazole synthase ThiGH, ThiG subunit (COG2022; EC 2.8.1.10): B488_RS00505 (WP_015272523.1, 257 aa)
- ThiN, Thiamine pyrophosphokinase (COG1564; EC 2.7.6.2): B488_RS03005 (WP_244422708.1, 193 aa)
Not found in this genome: ThiI (COG0301), ThiH (COG1060), ThiL (COG0611), ThiM (COG2145), ThiR (COG1992)

Pathway or system: Thiamine biosynthesis.
